Organism: Micromonas pusilla CCMP1545
Source: MpusillaCyc enzyme list, placed on PMN pathways by enzyme name (computationally predicted pathway/genome database)

Reaction steps:
1. L-serine <=> D-serine (EC 5.1.1.10, 5.1.1.18)
   enzyme: serine racemase, encoded by GENEMARK1.C_8_T10213

Genes (1): GENEMARK1.C_8_T10213

The pathway described above is: serine racemization

Identifier: PWY-8140
Pathway class: Other Amino Acid Biosynthesis
Evidence in the reference record: experimental
